Histidine metabolism - Halobacteriovorax sp. BALOs_7
KEGG pathway hax00340
Organism: Halobacteriovorax sp. BALOs_7 (Prokaryotes > Bacteria > Bdellovibrionota > Halobacteriovorax)
Projected from a reference pathway through KEGG orthologs, so not all of it need apply to this organism.
Class: Metabolism > Amino acid metabolism

Histidine degradation, histidine => N-formiminoglutamate => glutamate (module M00045, complete in this genome):
(1) L-Histidine => Urocanate. L-Histidine <=> Urocanate + Ammonia (R01168, EC 4.3.1.3). Catalysed by histidine ammonia-lyase: hutH (BALOs_3021).
(2) Urocanate => 4-Imidazolone-5-propanoate. 4-Imidazolone-5-propanoate <=> Urocanate + H2O (R02914, EC 4.2.1.49). Catalysed by urocanate hydratase: hutU (BALOs_2384).
(3) 4-Imidazolone-5-propanoate => N-Formimino-L-glutamate. 4-Imidazolone-5-propanoate + H2O <=> N-Formimino-L-glutamate (R02288, EC 3.5.2.7). Catalysed by imidazolonepropionase: hutI (BALOs_3022).
(4) N-Formimino-L-glutamate => N-Formyl-L-glutamate. Reaction R02286. No gene is listed for this step.
(5) N-Formyl-L-glutamate => L-Glutamate. Reaction R00525. No gene is listed for this step.
* Alternative to steps 4-5: N-Formimino-L-glutamate => L-Glutamate. N-Formimino-L-glutamate + H2O <=> L-Glutamate + Formamide (R02285, EC 3.5.3.8). Catalysed by formiminoglutamase: hutG (BALOs_1982).

Further reactions:
* 3-(Imidazol-4-yl)-2-oxopropyl phosphate <=> L-Histidinol phosphate. L-Histidinol phosphate + 2-Oxoglutarate <=> 3-(Imidazol-4-yl)-2-oxopropyl phosphate + L-Glutamate (R03243, EC 2.6.1.9). Catalysed by histidinol-phosphate aminotransferase: hisC (BALOs_0266).
* L-Histidine => Hercynine. L-Histidine + 3 S-Adenosyl-L-methionine + H+ <=> Hercynine + 3 S-Adenosyl-L-homocysteine (R01169, EC 2.1.1.44). Catalysed by L-histidine Nalpha-methyltransferase: BALOs_0888.
* Imidazole-4-acetaldehyde => Imidazole-4-acetate. Imidazole-4-acetaldehyde + NAD+ + H2O <=> Imidazole-4-acetate + NADH + H+ (R04065, EC 1.2.1.3). Catalysed by aldehyde dehydrogenase (NAD+): BALOs_0202, BALOs_1964.

Modules complete in this genome:
* Histidine degradation, histidine => N-formiminoglutamate => glutamate (M00045)
